Glycine biosynthesis in Pseudomonas palleroniana

Class: Amino-acid biosynthesis. Proteins placed by automatic annotation (unreviewed entries).

Sub-pathway: glycine from L-serine
Step 1 of 1: glycine hydroxymethyltransferase (EC 2.1.2.1). Genes: glyA (C9383_19000, A0A1H5ASV2), glyA (C9383_16230, A0A1H5LIG2), glyA (C9383_07480, A0A1H5MNZ6)
  (6R)-5,10-methylene-5,6,7,8-tetrahydrofolate + glycine + H2O = (6S)-5,6,7,8-tetrahydrofolate + L-serine [RHEA:15481]
